Glycolysis / Gluconeogenesis in Clostridium tepidum IEH 97212
Subsystem of EMBL GEMs Clostridium tepidum IEH 97212, a genome-scale metabolic model of Clostridium tepidum IEH 97212. It holds 14 reactions and 21 genes.
The model file names no subsystems; reactions are grouped by the subsystem or pathway that their identifiers have in BiGG, VMH, KEGG or MetaCyc, so a group may be only a fragment of its pathway.

reaction | equation | compartment | EC | gene rule | PMID
Enolase | D-Glycerate 2-phosphate <=> H2O + Phosphoenolpyruvate | cytosol | 4.2.1.11 | WP_078023518.1 | -
Pyruvate kinase | ADP + H+ + Phosphoenolpyruvate => ATP + Pyruvate | cytosol | 2.7.1.40 | WP_078024153.1 | -
L-lactate dehydrogenase | L-Lactate + NAD+ <=> H+ + NADH + Pyruvate | cytosol | 1.1.1.27 | WP_078022524.1 or WP_078023782.1 | -
Glycine-cleavage complex | NAD+ + Dihydrolipolprotein => H+ + NADH + Lipoylprotein | cytosol | 1.8.1.4 | WP_078024228.1 or (WP_078024225.1 and WP_078024226.1 and WP_078024227.1 and WP_078024228.1) | -
Phosphoglycerate mutase | D-Glycerate 2-phosphate <=> 3-Phospho-D-glycerate | cytosol | 5.4.2.12 | WP_078024626.1 or WP_078054430.1 | -
Phosphoglycerate kinase | 3-Phospho-D-glycerate + ATP <=> 3-Phospho-D-glyceroyl phosphate + ADP | cytosol | 2.7.2.3 | WP_078054429.1 | -
Glyceraldehyde-3-phosphate dehydrogenase | Glyceraldehyde 3-phosphate + NAD+ + Phosphate <=> 3-Phospho-D-glyceroyl phosphate + H+ + NADH | cytosol | 1.2.1.59 | WP_078023510.1 or WP_078024826.1 | -
Fructose-bisphosphate aldolase | D-Fructose 1,6-bisphosphate <=> Dihydroxyacetone phosphate + Glyceraldehyde 3-phosphate | cytosol | 4.1.2.13 | WP_078023457.1 | -
Triose-phosphate isomerase | Dihydroxyacetone phosphate <=> Glyceraldehyde 3-phosphate | cytosol | 5.3.1.1 | WP_078023514.1 | -
Fructose-bisphosphatase | D-Fructose 1,6-bisphosphate + H2O => D-Fructose 6-phosphate + Phosphate | cytosol | 3.1.3.11 | WP_078022531.1 or WP_078023963.1 | -
Phosphofructokinase | ATP + D-Fructose 6-phosphate => ADP + D-Fructose 1,6-bisphosphate + H+ | cytosol | 2.7.1.11 | WP_078024154.1 | -
Glucose-6-phosphate isomerase | D-Glucose 6-phosphate <=> D-Fructose 6-phosphate | cytosol | 5.3.1.9 | WP_078054663.1 | -
Glucose-6-phosphate phosphatase | D-Glucose 6-phosphate + H2O => D-Glucose + Phosphate | cytosol | 3.1.3.9 | WP_078024766.1 | -
Hexokinase (D-glucose:ATP) | ATP + D-Glucose => ADP + D-Glucose 6-phosphate + H+ | cytosol | 2.7.1.2 | WP_078022987.1 | -